Acetoin degradation in Bacillus solimangrovi

Class: Ketone degradation. Proteins placed by automatic annotation (unreviewed entries).

Other members. Genes: BFG57_03410 (A0A1E5LCI7), BFG57_03400 (A0A1E5LCJ2)
